Galactose metabolism in Callosobruchus maculatus

Class: Carbohydrate metabolism. Proteins placed by automatic annotation (unreviewed entries).

Member: aldose 1-epimerase (EC 5.1.3.3). Genes: CALMAC_LOCUS20843 (A0A653DVP6), CALMAC_LOCUS20841 (A0A653DVY5)
  alpha-D-glucose = beta-D-glucose [RHEA:10264]
  alpha-D-galactose = beta-D-galactose [RHEA:28675]
Member: UDP-glucose--hexose-1-phosphate uridylyltransferase (EC 2.7.7.12). Genes: CALMAC_LOCUS12200 (A0A653CVD8)
  alpha-D-galactose 1-phosphate + UDP-alpha-D-glucose = alpha-D-glucose 1-phosphate + UDP-alpha-D-galactose [RHEA:13989]
Member: UDP-glucose 4-epimerase (EC 5.1.3.2); UDP-N-acetylglucosamine 4-epimerase (EC 5.1.3.7). Genes: CALMAC_LOCUS12235 (A0A653CVI0)
  UDP-alpha-D-glucose = UDP-alpha-D-galactose [RHEA:22168]
  UDP-N-acetyl-alpha-D-glucosamine = UDP-N-acetyl-alpha-D-galactosamine [RHEA:20517]
Member: aldose 1-epimerase (EC 5.1.3.3). Genes: CALMAC_LOCUS4645 (A0A653BXY8), CALMAC_LOCUS13299 (A0A653D0L5), CALMAC_LOCUS21014 (A0A653DWK3)
  alpha-D-galactose = beta-D-galactose [RHEA:28675]
